Carbohydrate-active enzymes of one genome, by CAZy family (locus or protein name [GenBank protein]).
Glycoside Hydrolases (GH) in 46 proteins; GlycosylTransferases (GT) in 33 proteins; Carbohydrate Esterases (CE) in 5 proteins; Auxiliary Activitys (AA) in 1 proteins; Carbohydrate-Binding Modules (CBM) in 10 proteins

GH1
  H0A38_07265 [UCS89488.1]
  H0A38_07120 [UCS89459.1]
  H0A38_00730 [UCS90441.1]
  H0A38_01930 [UCS90663.1]
  H0A38_03880 [UCS91004.1]
  H0A38_08620 (AscB) [UCS89735.1]
  H0A38_06085 (AscB) [UCS91426.1]
GH2
  H0A38_10210 [UCS91450.1]
GH3
  H0A38_02115 [UCS90698.1]
GH8
  H0A38_06565 [UCS89358.1]
GH13
  H0A38_06290 [UCS89303.1]
  H0A38_07280 [UCS89491.1]
  H0A38_08660 [UCS89743.1]
  H0A38_08670 [UCS91442.1]
  H0A38_08655 [UCS89742.1]
GH18
  H0A38_05620 [UCS91335.1]
  H0A38_05625 [UCS91336.1]
GH18+CBM5
  H0A38_10050 [UCS90000.1]
GH20
  H0A38_07285 [UCS89492.1]
GH23
  H0A38_02575 [UCS90767.1]
GH24
  H0A38_02760 [UCS91464.1]
GH25
  H0A38_05350 [UCS91283.1]
  H0A38_00945 [UCS90482.1]
GH25+CBM50
  H0A38_08180 [UCS89657.1]
GH32
  H0A38_05495 [UCS91311.1]
GH38
  H0A38_07305 [UCS89496.1]
  H0A38_05615 [UCS91334.1]
GH43+CBM91
  H0A38_07365 [UCS89507.1]
GH65
  H0A38_08650 [UCS89741.1]
  H0A38_01995 [UCS90675.1]
GH67
  H0A38_06555 [UCS89356.1]
GH73
  H0A38_06905 [UCS89421.1]
  H0A38_04040 [UCS91413.1]
  H0A38_09865 [UCS89974.1]
GH73+CBM50+CBM50+CBM50
  H0A38_02185 [UCS90712.1]
  H0A38_01195 [UCS90529.1]
GH77
  H0A38_03290 [UCS90890.1]
GH85+CBM32
  H0A38_07275 [UCS89490.1]
GH92
  H0A38_07320 [UCS89498.1]
GH115
  H0A38_06570 [UCS89359.1]
GH125
  H0A38_07310 [UCS91435.1]
GH170
  H0A38_05300 [UCS91273.1]
  H0A38_00710 [UCS90437.1]
GT2
  H0A38_06365 [UCS89318.1]
  H0A38_07110 [UCS89457.1]
  H0A38_00850 [UCS90464.1]
  H0A38_00880 [UCS90470.1]
  H0A38_04495 [UCS91120.1]
  H0A38_04255 [UCS91073.1]
  H0A38_00400 [UCS90380.1]
  H0A38_02965 [UCS90831.1]
  H0A38_00920 [UCS90477.1]
  H0A38_00870 [UCS90468.1]
  H0A38_04900 [UCS91198.1]
GT4
  H0A38_07100 (Asp1) [UCS89455.1]
  H0A38_07095 (Asp1) [UCS89454.1]
  H0A38_04005 [UCS91028.1]
  H0A38_11140 [UCS90202.1]
  H0A38_11135 [UCS90201.1]
  H0A38_00925 [UCS90478.1]
  H0A38_00845 [UCS90463.1]
  H0A38_00915 [UCS90476.1]
  H0A38_00905 [UCS90475.1]
GT5
  H0A38_03305 (GlgA) [UCS91409.1]
GT28
  H0A38_07795 (MurG) [UCS89590.1]
GT35
  H0A38_03310 [UCS90893.1]
GT51
  H0A38_01775 [UCS90633.1]
  H0A38_02195 [UCS90714.1]
  H0A38_11000 [UCS90175.1]
GT111+GT8
  H0A38_04515 [UCS91124.1]
GT113
  H0A38_04020 [UCS91031.1]
GT119
  H0A38_04350 [UCS91091.1]
  H0A38_02910 [UCS90820.1]
  H0A38_04400 [UCS91101.1]
GTnc
  H0A38_00900 [UCS90474.1]
CE4
  H0A38_06560 [UCS89357.1]
  H0A38_01255 [UCS90539.1]
  H0A38_02970 [UCS90832.1]
CE9
  H0A38_06805 (NagA) [UCS89401.1]
CE20
  H0A38_06595 [UCS89364.1]
AA10
  H0A38_10055 [UCS90001.1]
CBM34+GH13
  H0A38_08675 [UCS89745.1]
  H0A38_03315 [UCS90894.1]
CBM48+GH13
  H0A38_00585 [UCS90413.1]
CBM50
  H0A38_04505 [UCS91122.1]

The entry described above is Lactococcus lactis LAC460.